A KEGG organism pathway
Organism: Shewanella chilikensis (Prokaryotes > Bacteria > other Gammaproteobacteria > Shewanella)
The steps and any description are KEGG's general ones. This genome's genes are matched to them by orthology.

Genes
  GII14_03995: 5-formyltetrahydrofolate cyclo-ligase [K01934; EC 6.3.3.2]
  folA (GII14_17580): type 3 dihydrofolate reductase [K00287; EC 1.5.1.3]
  GII14_06905: aminotransferase class I/II-fold pyridoxal phosphate-dependent enzyme [K00600; EC 2.1.2.1]
  thyA (GII14_06575): thymidylate synthase [K00560; EC 2.1.1.45]
  metH (GII14_18285): methionine synthase [K00548; EC 2.1.1.13]

The pathway described above: Folate transport and metabolism - Shewanella chilikensis
KEGG pathway schk04981
Class: Organismal Systems > Digestive system
